Pathway: Novobiocin biosynthesis - Hyphomicrobium denitrificans ATCC 51888
KEGG pathway hdn00401
Organism: Hyphomicrobium denitrificans ATCC 51888 (Prokaryotes > Bacteria > Alphaproteobacteria > Hyphomicrobium)
Derived from the reference map by orthology, which does not show that the pathway is active here.
Class: Metabolism > Biosynthesis of other secondary metabolites

Reactions
- L-Tyrosine <=> 3-(4-Hydroxyphenyl)pyruvate. L-Tyrosine + 2-Oxoglutarate <=> 3-(4-Hydroxyphenyl)pyruvate + L-Glutamate (R00734, EC 2.6.1.1, 2.6.1.9). Catalysed by aspartate aminotransferase: Hden_2471; histidinol-phosphate aminotransferase: Hden_2224, Hden_2763.
- Prephenate => 3-(4-Hydroxyphenyl)pyruvate. Prephenate + NAD+ <=> 3-(4-Hydroxyphenyl)pyruvate + CO2 + NADH + H+ (R01728, EC 1.3.1.12). Catalysed by cyclohexadieny/prephenate dehydrogenase: Hden_2762.
